One subsystem of 16bestgem Fucus serratus MALE, a genome-scale metabolic model of Fucus serratus: 3 reactions and 27 genes.

reaction | equation | compartment | EC | gene rule | PMID
Ethanol:NAD+ oxidoreductase | ethanol + NAD+ <=> acetaldehyde + NADH + H+ | cytosol | - | (F_serratus_M_contig547_15667_1 and F_serratus_M_contig1807_4982_1) or (F_serratus_M_contig1450_3208_1) or (F_serratus_M_contig506_14938_1) or (F_serratus_M_contig195_5685_1) or (F_serratus_M_contig59_16423_1) or (F_serratus_M_contig83_19696_1) or (F_serratus_M_contig87_20067_1) or (F_serratus_M_contig547_15667_1) or (F_serratus_M_contig1807_4982_1) | -
Acetaldehyde:NAD+ oxidoreductase | H2O + NAD+ + acetaldehyde => acetate + NADH + 2 H+ | cytosol | - | (F_serratus_M_contig904_20468_1 and F_serratus_M_contig250_7988_1 and F_serratus_M_contig904_20470_1) or (F_serratus_M_contig632_17182_1 and F_serratus_M_contig1086_797_1) or (F_serratus_M_contig617_16965_1) or (F_serratus_M_contig3075_9933_1) or (F_serratus_M_contig1086_797_1) or (F_serratus_M_contig27_8676_1) or (F_serratus_M_contig632_17182_1) or (F_serratus_M_contig904_20470_1) or (F_serratus_M_contig250_7988_1) or (F_serratus_M_contig904_20468_1) or (F_serratus_M_contig301_9783_1) or (F_serratus_M_contig1654_4294_1) or (F_serratus_M_contig253_8108_1) or (F_serratus_M_contig693_18034_1) or (F_serratus_M_contig1490_3369_1 and F_serratus_M_contig1490_3370_1) | -
Acetate:CoA ligase (AMP-forming) | coenzyme A + acetate + ATP <=> acetyl-CoA + diphosphate + AMP | cytosol | - | (F_serratus_M_contig302_9815_1) or (F_serratus_M_contig2573_8277_1) or (F_serratus_M_contig451_13713_1 and F_serratus_M_contig451_13714_1) or (F_serratus_M_contig12_1564_1) | -

Genes: F_serratus_M_contig302_9815_1, F_serratus_M_contig2573_8277_1, F_serratus_M_contig451_13713_1, F_serratus_M_contig451_13714_1, F_serratus_M_contig12_1564_1, F_serratus_M_contig547_15667_1, F_serratus_M_contig1807_4982_1, F_serratus_M_contig1450_3208_1, F_serratus_M_contig506_14938_1, F_serratus_M_contig195_5685_1, F_serratus_M_contig59_16423_1, F_serratus_M_contig83_19696_1, F_serratus_M_contig87_20067_1, F_serratus_M_contig904_20468_1, F_serratus_M_contig250_7988_1, F_serratus_M_contig904_20470_1, F_serratus_M_contig632_17182_1, F_serratus_M_contig1086_797_1, F_serratus_M_contig617_16965_1, F_serratus_M_contig3075_9933_1, F_serratus_M_contig27_8676_1, F_serratus_M_contig301_9783_1, F_serratus_M_contig1654_4294_1, F_serratus_M_contig253_8108_1, F_serratus_M_contig693_18034_1, F_serratus_M_contig1490_3369_1, F_serratus_M_contig1490_3370_1

Subsystem: ethanol degradation II